Fatty acid biosynthesis in Thiothrix eikelboomii

Class: Lipid metabolism. Proteins placed by automatic annotation (unreviewed entries).

Member: enoyl-[acyl-carrier-protein] reductase (NADH) (EC 1.3.1.9). Genes: SAMN02745130_02623 (A0A1T4X791)
  a 2,3-saturated acyl-[ACP] + NAD(+) = a (2E)-enoyl-[ACP] + NADH + H(+) [RHEA:10240]
Member: beta-ketoacyl-[acyl-carrier-protein] synthase III (EC 2.3.1.180). Genes: fabH (SAMN02745130_01314, A0A1T4W9J1)
  malonyl-[ACP] + acetyl-CoA + H(+) = 3-oxobutanoyl-[ACP] + CO2 + CoA [RHEA:12080]
Member: 3-hydroxyacyl-[acyl-carrier-protein] dehydratase (EC 4.2.1.59); trans-2-decenoyl-[acyl-carrier-protein] isomerase (EC 5.3.3.14). Genes: fabA (SAMN02745130_01991, A0A1T4WPZ3)
  a (3R)-hydroxyacyl-[ACP] = a (2E)-enoyl-[ACP] + H2O [RHEA:13097]
  (3R)-hydroxydecanoyl-[ACP] = (2E)-decenoyl-[ACP] + H2O [RHEA:41860]
  (2E)-decenoyl-[ACP] = (3Z)-decenoyl-[ACP] [RHEA:23568]
Member: 3-oxoacyl-[acyl-carrier-protein] reductase (EC 1.1.1.100). Genes: SAMN02745130_00799 (A0A1T4W221)
  a (3R)-hydroxyacyl-[ACP] + NADP(+) = a 3-oxoacyl-[ACP] + NADPH + H(+) [RHEA:17397]
Member: beta-ketoacyl-[acyl-carrier-protein] synthase I (EC 2.3.1.41); beta-ketoacyl-[acyl-carrier-protein] synthase II (EC 2.3.1.179). Genes: SAMN02745130_00801 (A0A1T4W2B3)
  a fatty acyl-[ACP] + malonyl-[ACP] + H(+) = a 3-oxoacyl-[ACP] + holo-[ACP] + CO2 [RHEA:22836]
  (9Z)-hexadecenoyl-[ACP] + malonyl-[ACP] + H(+) = 3-oxo-(11Z)-octadecenoyl-[ACP] + holo-[ACP] + CO2 [RHEA:55040]
Other members. Genes: acpP (SAMN02745130_00800, A0A1T4W1M5), SAMN02745130_02444 (A0A1T4X2T5), SAMN02745130_03358 (A0A1T4XRZ6)
